Sec pathway in Parasynechococcus marenigrum WH 8102

Genome GCF_000195975.1 (Cyanobacteriota); 6 of 9 orthologous groups present.

- SecA, Preprotein translocase subunit SecA (COG0653): TX72_RS00440 (WP_011126964.1, 937 aa)
- SecE, Preprotein translocase subunit SecE (COG0690): TX72_RS11840 (WP_011129198.1, 80 aa)
- SecY, Preprotein translocase subunit SecY (COG0201): TX72_RS10475 (WP_011128943.1, 441 aa)
- Srp, Signal recognition particle GTPase Srp/Ffh (COG0541): TX72_RS08150 (WP_011128482.1, 487 aa)
- FtsY, Signal recognition particle GTPase FtsY (COG0552): TX72_RS00055 (WP_011126892.1, 485 aa)
- YidC, Membrane protein insertase Oxa1/YidC/SpoIIIJ (COG0706): TX72_RS09515 (WP_011128748.1, 380 aa)
Not found in this genome: SecB (COG1952), SecG (COG1314), Oxa1 (COG1422)
